A KEGG organism pathway
Organism: Macrococcus equi (Prokaryotes > Bacteria > Bacilli > Macrococcus)
Projected from a reference pathway through KEGG orthologs, so not all of it need apply to this organism.
Only part of this genome's gene assignments is listed here.

[Reactions]
- Succinate + Quinone => Fumarate + Hydroquinone. Quinone + Succinate <=> Hydroquinone + Fumarate (R02164, EC 1.3.5.1). Catalysed by succinate dehydrogenase flavoprotein subunit: sdhA (ACMGE4_03110); succinate dehydrogenase iron-sulfur subunit: sdhB (ACMGE4_03115); succinate dehydrogenase cytochrome b subunit: ACMGE4_03105.

[Other genes on the map]
- atpB (ACMGE4_00355): F-type H+-transporting ATPase subunit a [K02108]
- atpE (ACMGE4_00360): F-type H+-transporting ATPase subunit c [K02110]
- atpA (ACMGE4_00375): F-type H+/Na+-transporting ATPase subunit alpha [K02111; EC 7.1.2.2, 7.2.2.1]
- atpD (ACMGE4_00385): F-type H+/Na+-transporting ATPase subunit beta [K02112; EC 7.1.2.2, 7.2.2.1]
- atpH (ACMGE4_00370): F-type H+-transporting ATPase subunit delta [K02113]
- atpG (ACMGE4_00380): F-type H+-transporting ATPase subunit gamma [K02115]
- cyoE (ACMGE4_06405): heme o synthase [K02257; EC 2.5.1.141]
- qcrB (ACMGE4_04350): quinol---cytochrome c reductase cytochrome b subunit, bacillus type [K03887; EC 7.1.1.8]

This pathway is Oxidative phosphorylation - Macrococcus equi.
KEGG pathway maeq00190
Class: Metabolism > Energy metabolism

[Modules complete in this genome]
- Cytochrome bc1 complex respiratory unit (M00151)
- F-type ATPase, prokaryotes and chloroplasts (M00157)
